Organism: Spiroplasma alleghenense. Proteins placed by automatic annotation (unreviewed entries).

Sub-pathway: 5,6,7,8-tetrahydrofolate from 7,8-dihydrofolate
Step 1 of 1: dihydrofolate reductase (EC 1.5.1.3). Genes: dfrA (SALLE_v1c06060, A0A345Z3U9)
  (6S)-5,6,7,8-tetrahydrofolate + NADP(+) = 7,8-dihydrofolate + NADPH + H(+) [RHEA:15009]

Pathway: tetrahydrofolate biosynthesis (cofactor biosynthesis) in Spiroplasma alleghenense.
